DTDP-L-rhamnose biosynthesis in Zunongwangia profunda SM-A87

Class: Carbohydrate biosynthesis. Proteins placed by automatic annotation (unreviewed entries).

Member: dTDP-4-dehydrorhamnose 3,5-epimerase (EC 5.1.3.13). Genes: ZPR_2101 (D5BAR3)
  dTDP-4-dehydro-6-deoxy-alpha-D-glucose = dTDP-4-dehydro-beta-L-rhamnose [RHEA:16969]
Member: dTDP-4-dehydrorhamnose reductase (EC 1.1.1.133). Genes: ZPR_2102 (D5BAR4), ZPR_2587 (D5BEF1)
  dTDP-beta-L-rhamnose + NADP(+) = dTDP-4-dehydro-beta-L-rhamnose + NADPH + H(+) [RHEA:21796]
